A KEGG organism pathway
Organism: Gordonia hongkongensis (Prokaryotes > Bacteria > Actinomycetota > Gordonia)
Derived from the reference map by orthology, which does not show that the pathway is active here.

Reactions
- 4-Methylcatechol => 3-Methyl-cis,cis-hexadienedioate. 4-Methylcatechol + Oxygen <=> 3-Methyl-cis,cis-hexadienedioate (R05299, EC 1.13.11.1). Catalysed by catechol 1,2-dioxygenase: catA (MVF96_20340).
- 3-Chloro-2-methyldienelactone => 3-Chloro-2-methylmaleylacetate. 3-Chloro-2-methyldienelactone + H2O <=> 3-Chloro-2-methylmaleylacetate (R09220, EC 3.1.1.45). Catalysed by carboxymethylenebutenolidase: MVF96_22335.
- 2-Chloro-5-methyl-cis-dienelactone => 2-Chloro-5-methylmaleylacetate. 2-Chloro-5-methyl-cis-dienelactone + H2O <=> 2-Chloro-5-methylmaleylacetate (R09222, EC 3.1.1.45). Catalysed by carboxymethylenebutenolidase: MVF96_22335.

This pathway is Toluene degradation - Gordonia hongkongensis.
KEGG pathway ghn00623
Class: Metabolism > Xenobiotics biodegradation and metabolism
